Organism: Sisymbrium irio
Source: PlantRegMap
Method: promoter motif matches that lie in conserved elements or pass the FunTFBS conservation filter

Targets with a functional binding site (FunTFBS) (91):
676708528, 676709604, 676709616, 676709864, 676710062, 676710090, 676710098, 676710978, 676711266, 676714332, 676716236, 676716770, 676720492, 676720724, 676721362, 676721634, 676722836, 676723310, 676723528, 676725424, 676726014, 676726806, 676727602, 676727646, 676728480,
676728484, 676729178, 676730940, 676731028, 676731090, 676731770, 676731826, 676732556, 676732614, 676733074, 676733222, 676733302, 676733624, 676735148, 676735150, 676735524, 676738170, 676738290, 676738396, 676740844, 676740938, 676741358, 676742140, 676743052, 676743938,
676746654, 676747200, 676747508, 676748406, 676748494, 676749310, 676749754, 676750804, 676752454, 676752458, 676752928, 676753802, 676753852, 676754666, 676754718, 676756244, 676756392, 676756784, 676758358, 676759212, 676760598, 676762478, 676762622, 676762706, 676762708,
676765360, 676765362, 676766032, 676772274, 676773268, 676775604, 676779374, 676779388, 676781562, 676782098, 676784162, 676786248, 676786374, 676786406, 676788420, 676794346

Targets with a motif in a conserved element (296):
676737274, 676727194, 676768802, 676789620, 676771584, 676734082, 676721628, 676789114, 676739766, 676735742, 676767284, 676713534, 676713044, 676747450, 676748198, 676712384, 676733138, 676752708, 676710678, 676738486, 676719128, 676749906, 676741688, 676766470, 676731132,
676785552, 676790818, 676733638, 676764142, 676724890, 676740494, 676770230, 676766214, 676730704, 676792528, 676775616, 676787614, 676751594, 676759224, 676758368, 676768762, 676789570, 676765386, 676759082, 676724800, 676761244, 676762530, 676735808, 676793818, 676789456,
676768076, 676782020, 676748328, 676743630, 676771768, 676745972, 676780126, 676721142, 676759828, 676752918, 676708898, 676714650, 676759302, 676743968, 676760596, 676786266, 676793568, 676723718, 676780182, 676781700, 676754360, 676742382, 676744108, 676723758, 676748174,
676734834, 676727536, 676754668, 676713034, 676743254, 676738434, 676782410, 676713902, 676730590, 676740528, 676723184, 676738482, 676752426, 676761926, 676773156, 676781870, 676752460, 676759804, 676725354, 676789866, 676766156, 676728568, 676734956, 676708478, 676725378,
676743544, 676721938, 676721278, 676792512, 676785786, 676751754, 676756786, 676756402, 676794146, 676746580, 676762890, 676746318, 676759802, 676765388, 676717940, 676780806, 676781552, 676759374, 676745814, 676779288, 676759808, 676758286, 676766246, 676782786, 676748306,
676772298, 676786084, 676743060, 676765402, 676733158, 676743818, 676766948, 676727886, 676778482, 676751394, 676735834, 676733518, 676738784, 676729190, 676745650, 676788996, 676771764, 676762096, 676733536, 676721924, 676756142, 676764556, 676753992, 676740650, 676714862,
676723588, 676767952, 676724218, 676723062, 676779290, 676778894, 676742532, 676719176, 676743590, 676743926, 676758510, 676742586, 676743486, 676747928, 676754664, 676773866, 676782538, 676782300, 676730034, 676755368, 676727964, 676750734, 676749856, 676747686, 676719094,
676781468, 676780748, 676721948, 676776556, 676788134, 676747742, 676762496, 676723188, 676789348, 676737424, 676773836, 676786078, 676734084, 676791000, 676721178, 676777024, 676787212, 676785544, 676722220, 676721318, 676737938, 676777026, 676726638, 676716832, 676776562,
676766754, 676720522, 676717854, 676786810, 676735128, 676786178, 676713694, 676734274, 676742860, 676775016, 676747194, 676729846, 676742414, 676761910, 676759308, 676758698, 676731416, 676727898, 676724072, 676730770, 676767494, 676789130, 676772240, 676766216, 676765496,
676728144, 676727338, 676755442, 676727058, 676748916, 676743240, 676781868, 676761948, 676726026, 676743902, 676783596, 676731134, 676794002, 676746568, 676739496, 676750068, 676713036, 676755690, 676714158, 676780762, 676763108, 676752846, 676738208, 676781030, 676789268,
676744274, 676715964, 676759750, 676722080, 676780486, 676741402, 676786168, 676790978, 676788100, 676712760, 676759558, 676755414, 676730922, 676731004, 676742274, 676783518, 676740550, 676771906, 676757444, 676736120, 676763438, 676743924, 676710984, 676714644, 676773732,
676734880, 676790784, 676734486, 676776596, 676726812, 676738414, 676743838, 676731082, 676791038, 676725552, 676783426, 676793808, 676777990, 676791040, 676729704, 676737998, 676751356, 676731188, 676760652, 676716506, 676718312

Regulon: 676724488 targets
